Alanine, aspartate and glutamate metabolism - Stenella coeruleoalba (striped dolphin)
KEGG pathway scoo00250
Organism: Stenella coeruleoalba (striped dolphin)
Derived from the reference map by orthology, which does not show that the pathway is active here.
Only part of this genome's gene assignments is listed here.
Class: Metabolism > Amino acid metabolism

[Reactions]
- L-Glutamate => 4-Aminobutanoate. L-Glutamate <=> 4-Aminobutanoate + CO2 (R00261, EC 4.1.1.15). Catalysed by glutamate decarboxylase: GAD2 (307181999), GAD1 (307187911).
- L-Glutamate <=> Ammonia + 2-Oxoglutarate. L-Glutamate + NAD+ + H2O <=> 2-Oxoglutarate + Ammonia + NADH + H+ (R00243, EC 1.4.1.3). Catalysed by glutamate dehydrogenase (NAD(P)+): GLUD1 (307175352), ACYUVP_015725 (307190452).
- L-Glutamate <=> Ammonia + 2-Oxoglutarate. L-Glutamate + NADP+ + H2O <=> 2-Oxoglutarate + Ammonia + NADPH + H+ (R00248, EC 1.4.1.3). Catalysed by glutamate dehydrogenase (NAD(P)+): GLUD1, ACYUVP_015725.
- L-Glutamine => Ammonia + L-Glutamate. L-Glutamine + H2O <=> L-Glutamate + Ammonia (R00256, EC 3.5.1.2, 6.3.5.5). Catalysed by glutaminase: GLS (307187470); carbamoyl-phosphate synthase / aspartate carbamoyltransferase / dihydroorotase: CAD (307195861).
- L-Glutamine => Carbamoyl phosphate. 2 ATP + L-Glutamine + HCO3- + H2O <=> 2 ADP + Orthophosphate + L-Glutamate + Carbamoyl phosphate (R00575, EC 6.3.5.5). Catalysed by carbamoyl-phosphate synthase / aspartate carbamoyltransferase / dihydroorotase: CAD.
- L-Glutamine => 5-Phosphoribosylamine. 5-Phosphoribosylamine + Diphosphate + L-Glutamate <=> L-Glutamine + 5-Phospho-alpha-D-ribose 1-diphosphate + H2O (R01072, EC 2.4.2.14). Catalysed by amidophosphoribosyltransferase: PPAT (307185225), ACYUVP_023144 (307197871).
- L-Alanine => Pyruvate. L-Alanine + Glyoxylate <=> Pyruvate + Glycine (R00369, EC 2.6.1.44). Catalysed by alanine-glyoxylate transaminase / (R)-3-amino-2-methylpropionate-pyruvate transaminase: AGXT2 (307184485); alanine-glyoxylate transaminase / serine-glyoxylate transaminase / serine-pyruvate transaminase: AGXT (307187560).
- L-Aspartate <=> Oxaloacetate. L-Aspartate + 2-Oxoglutarate <=> Oxaloacetate + L-Glutamate (R00355, EC 2.6.1.1). Catalysed by aspartate aminotransferase, mitochondrial: GOT2 (307178256).
- L-Asparagine => L-Aspartate. L-Asparagine + H2O <=> L-Aspartate + Ammonia (R00485, EC 3.5.1.1). Catalysed by L-asparaginase / beta-aspartyl-peptidase: ASRGL1 (307190701).
- L-Aspartate <=> L-Asparagine. ATP + L-Aspartate + L-Glutamine + H2O <=> AMP + Diphosphate + L-Asparagine + L-Glutamate (R00578, EC 6.3.5.4). Catalysed by asparagine synthase (glutamine-hydrolysing): ASNS (307191456).
- L-Aspartate => N6-(1,2-Dicarboxyethyl)-AMP. GTP + IMP + L-Aspartate <=> GDP + Orthophosphate + N6-(1,2-Dicarboxyethyl)-AMP (R01135, EC 6.3.4.4). Catalysed by adenylosuccinate synthase: ADSS1 (307182010), ADSS2 (307194099).
- L-Aspartate => N-Carbamoyl-L-aspartate. Carbamoyl phosphate + L-Aspartate <=> Orthophosphate + N-Carbamoyl-L-aspartate (R01397, EC 2.1.3.2). Catalysed by carbamoyl-phosphate synthase / aspartate carbamoyltransferase / dihydroorotase: CAD.
- L-Aspartate => N-(L-Arginino)succinate. ATP + L-Citrulline + L-Aspartate <=> AMP + Diphosphate + N-(L-Arginino)succinate (R01954, EC 6.3.4.5). Catalysed by argininosuccinate synthase: ASS1 (307189253).
- N-Acetyl-L-aspartate => N-Acetylaspartylglutamate. ATP + N-Acetyl-L-aspartate + L-Glutamate <=> ADP + Orthophosphate + N-Acetylaspartylglutamate (R10678, EC 6.3.2.41, 6.3.2.42). Catalysed by N-acetylaspartylglutamate/N-acetylaspartylglutamylglutamate synthase: RIMKLA (307187512).
- N-Acetylaspartylglutamate => N-Acetyl-L-aspartate. N-Acetylaspartylglutamate + H2O <=> N-Acetyl-L-aspartate + L-Glutamate (R10687, EC 3.4.17.21). Catalysed by glutamate carboxypeptidase II (folate hydrolase 1): ACYUVP_006377 (307181104), ACYUVP_006603 (307181330).
- N-Acetylaspartylglutamate => N-Acetylaspartylglutamylglutamate. ATP + N-Acetylaspartylglutamate + L-Glutamate <=> ADP + Orthophosphate + N-Acetylaspartylglutamylglutamate (R10693, EC 6.3.2.42). Catalysed by N-acetylaspartylglutamate/N-acetylaspartylglutamylglutamate synthase: RIMKLA.
- N-Acetylaspartylglutamylglutamate => N-Acetylaspartylglutamate. N-Acetylaspartylglutamylglutamate + H2O <=> N-Acetylaspartylglutamate + L-Glutamate (R10688, EC 3.4.17.21). Catalysed by glutamate carboxypeptidase II (folate hydrolase 1): ACYUVP_006377, ACYUVP_006603.
